Mevalonate pathway

Organism: Vicia faba var. faba
Source: Plant Reactome R-VFA-1119615; GO: isoprenoid biosynthetic process (GO:0008299)

Inferred computationally, by protein orthology, from the curated rice pathway; names of forms and residue numbers follow that pathway's proteins.

Part of: Secondary metabolism

Steps, following the curated links (steps without a link are placed after those that make their inputs):

Step 1. Acetyl-CoA C-acetyltransferase
Inputs: 2 Ac-CoA
Outputs: ACA-CoA + CoA-SH
Takes place in: cytosol
Catalysed by: Homologues of acetyl-CoA acetyltransferase (LOC_OS09G07830.1), acetyl-CoA C-acetyltransferase activity (EC 2.3.1.9)
Where:
  Ac-CoA = acetyl-CoA(4-)
  ACA-CoA = acetoacetyl-CoA(4-)
  CoA-SH = coenzyme A(4-)
  Homologues of acetyl-CoA acetyltransferase (LOC_OS09G07830.1) = any of Vfaba.Hedin2.R1.6g002520, Vfaba.Hedin2.R1.1g286320
Followed by: step 2

Step 2. Hydroxymethylglutaryl-CoA synthase
Inputs: ACA-CoA + Ac-CoA + H2O
Outputs: bHMG-CoA + CoA-SH
Takes place in: cytosol
Catalysed by: Vfaba.Hedin2.R1.1g384520, hydroxymethylglutaryl-CoA synthase activity (EC 2.3.3.10)
Where:
  bHMG-CoA = (3S)-3-hydroxy-3-methylglutaryl-CoA(5-)
Followed by: step 3

Step 3. Hydroxymethylglutaryl-CoA reductase (NADPH)
Inputs: bHMG-CoA + 2 NADPH
Outputs: CoA-SH + 2 NADP+ + (R)-mevalonate
Takes place in: cytosol
Catalysed by: hydroxymethylglutaryl-CoA reductase, hydroxymethylglutaryl-CoA reductase (NADPH) activity (EC 1.1.1.34)
Where:
  (R)-mevalonate = mevalonic acid
  hydroxymethylglutaryl-CoA reductase = any of Homologues of 3-hydroxy-3-methylglutaryl-coenzyme A reductase (LOC_OS08G40180.1), Vfaba.Hedin2.R1.1g261360
  Homologues of 3-hydroxy-3-methylglutaryl-coenzyme A reductase (LOC_OS08G40180.1) = any of Vfaba.Hedin2.R1.1g347600, Vfaba.Hedin2.R1.4g106760, Vfaba.Hedin2.R1.1g347480, Vfaba.Hedin2.R1.1g347560, Vfaba.Hedin2.R1.1g261360
Followed by: step 4

Step 4. mevalonate kinase
Inputs: (R)-mevalonate + ATP
Outputs: MVA5P + ADP
Takes place in: cytosol
Catalysed by: Vfaba.Hedin2.R1.5g180720, mevalonate kinase activity (EC 2.7.1.36)
Where:
  MVA5P = (R)-5-phosphonatomevalonate(3-)

Step 5. diphosphomevalonate decarboxylase
Inputs: MVA5PP + ATP
Outputs: Pi + CO2 + ADP + IPPP
Takes place in: cytosol
Catalysed by: Vfaba.Hedin2.R1.3g170640, diphosphomevalonate decarboxylase activity (EC 4.1.1.33)
Where:
  MVA5PP = (R)-5-diphosphonatomevalonate(4-)
  IPPP = isopentenyl diphosphate(3-)
Leads on, in another pathway, to: Isopentenyl-diphosphate delta-isomerase (in Methylerythritol phosphate pathway)

Step 6. isopentenyl-diphosphate delta-isomerase
Inputs: IPPP
Outputs: DMAPP
Takes place in: plastid stroma
Catalysed by: Vfaba.Hedin2.R1.5g072800, isopentenyl-diphosphate delta-isomerase activity (EC 5.3.3.2)
Where:
  DMAPP = prenyl diphosphate
Follows, from another pathway: 1-hydroxy-2-methyl-2-(E)-butenyl 4-diphosphate+NAD(P)H+H+->delta3-isopentenyl-PP+NAD(P)++H2O (in Methylerythritol phosphate pathway)

Members (11): Vfaba.Hedin2.R1.1g261360, Vfaba.Hedin2.R1.1g286320, Vfaba.Hedin2.R1.1g347480, Vfaba.Hedin2.R1.1g347560, Vfaba.Hedin2.R1.1g347600, Vfaba.Hedin2.R1.1g384520, Vfaba.Hedin2.R1.3g170640, Vfaba.Hedin2.R1.4g106760, Vfaba.Hedin2.R1.5g072800, Vfaba.Hedin2.R1.5g180720, Vfaba.Hedin2.R1.6g002520